Glycogen biosynthesis in Pseudoalteromonas denitrificans DSM 6059

Class: Glycan biosynthesis. Proteins placed by automatic annotation (unreviewed entries).

Member: glucose-1-phosphate adenylyltransferase (EC 2.7.7.27). Genes: glgC (SAMN02745724_03553, A0A1I1PQN2)
  alpha-D-glucose 1-phosphate + ATP + H(+) = ADP-alpha-D-glucose + diphosphate [RHEA:12120]
Other members. Genes: glgB (SAMN02745724_03556, A0A1I1PRI3)
